Organism: Zoysia japonica ssp. nagirizaki
Source: MapMan bin assignment (PLAZA 5.0)

Genes assigned to this bin (4):
Zjn_sc00005.1.g05390.1.sm.mkhc, Zjn_sc00011.1.g04840.1.sm.mkhc, Zjn_sc00012.1.g01760.1.sm.mk, Zjn_sc00027.1.g01910.1.am.mk

MapMan bin: RNA biosynthesis > transcriptional regulation > bZIP  transcription factor superfamily > transcription factor (DOG)
Identifier: 15.5.4.2
Parent bin: RNA biosynthesis > transcriptional regulation > bZIP  transcription factor superfamily
